L-arginine biosynthesis in Pacificispira spongiicola

Class: Amino-acid biosynthesis. Proteins placed by automatic annotation (unreviewed entries).

Sub-pathway: N(2)-acetyl-L-ornithine from L-glutamate
Step 1 of 4: amino-acid N-acetyltransferase (EC 2.3.1.1); glutamate N-acetyltransferase (EC 2.3.1.35). Genes: argJ (HH303_12335, A0A7Y0E109)
  L-glutamate + acetyl-CoA = N-acetyl-L-glutamate + CoA + H(+) [RHEA:24292]
  N(2)-acetyl-L-ornithine + L-glutamate = N-acetyl-L-glutamate + L-ornithine [RHEA:15349]
Step 2 of 4: acetylglutamate kinase (EC 2.7.2.8). Genes: argB (HH303_11345, A0A7Y0E256)
  N-acetyl-L-glutamate + ATP = N-acetyl-L-glutamyl 5-phosphate + ADP [RHEA:14629]
Step 3 of 4: N-acetyl-gamma-glutamyl-phosphate reductase (EC 1.2.1.38). Genes: argC (HH303_06585, A0A7Y0HDY0)
  N-acetyl-L-glutamate 5-semialdehyde + phosphate + NADP(+) = N-acetyl-L-glutamyl 5-phosphate + NADPH + H(+) [RHEA:21588]
Step 4 of 4: acetylornithine transaminase (EC 2.6.1.11). Genes: argD (HH303_12825, A0A7Y0E192)
  N(2)-acetyl-L-ornithine + 2-oxoglutarate = N-acetyl-L-glutamate 5-semialdehyde + L-glutamate [RHEA:18049]

Sub-pathway: carbamoyl phosphate from bicarbonate
Step 1 of 1: carbamoyl-phosphate synthase (glutamine-hydrolyzing) (EC 6.3.5.5). Genes: carA (HH303_03690, A0A7Y0HD93)
  hydrogencarbonate + L-glutamine + 2 ATP + H2O = carbamoyl phosphate + L-glutamate + 2 ADP + phosphate + 2 H(+) [RHEA:18633]
  L-glutamine + H2O = L-glutamate + NH4(+) [RHEA:15889]
Step 1 of 1: carbamoyl-phosphate synthase (glutamine-hydrolyzing) (EC 6.3.5.5); carbamoyl-phosphate synthase (ammonia) (EC 6.3.4.16). Genes: carB (HH303_05105, A0A7Y0DYB7)
  hydrogencarbonate + L-glutamine + 2 ATP + H2O = carbamoyl phosphate + L-glutamate + 2 ADP + phosphate + 2 H(+) [RHEA:18633]
  hydrogencarbonate + NH4(+) + 2 ATP = carbamoyl phosphate + 2 ADP + phosphate + 2 H(+) [RHEA:18029]

Sub-pathway: L-arginine from L-ornithine and carbamoyl phosphate
Step 2 of 3: argininosuccinate synthase (EC 6.3.4.5). Genes: argG (HH303_10335, A0A7Y0E095)
  L-citrulline + L-aspartate + ATP = 2-(N(omega)-L-arginino)succinate + AMP + diphosphate + H(+) [RHEA:10932]
Step 3 of 3: argininosuccinate lyase (EC 4.3.2.1). Genes: argH (HH303_03710, A0A7Y0DXT8)
  2-(N(omega)-L-arginino)succinate = fumarate + L-arginine [RHEA:24020]
